Pathway: Aminoacyl-tRNA biosynthesis - Paenibacillus baekrokdamisoli
KEGG pathway pbk00970
Organism: Paenibacillus baekrokdamisoli (Prokaryotes > Bacteria > Bacilli > Paenibacillus)
The steps and any description are KEGG's general ones. This genome's genes are matched to them by orthology.
Class: Genetic Information Processing > Translation

Reactions:
* L-Tyrosine => L-Tyrosyl-tRNA(Tyr). ATP + L-Tyrosine + tRNA(Tyr) <=> AMP + Diphosphate + L-Tyrosyl-tRNA(Tyr) (R02918, EC 6.1.1.1). Catalysed by tyrosyl-tRNA synthetase: tyrS (Back11_09600), tyrS1 (Back11_16850).
* L-Alanine => L-Alanyl-tRNA. ATP + L-Alanine + tRNA(Ala) <=> AMP + Diphosphate + L-Alanyl-tRNA (R03038, EC 6.1.1.7). Catalysed by alanyl-tRNA synthetase: alaS_1 (Back11_06560), alaS_2 (Back11_39210).
* L-Arginine => L-Arginyl-tRNA(Arg). ATP + L-Arginine + tRNA(Arg) <=> AMP + Diphosphate + L-Arginyl-tRNA(Arg) (R03646, EC 6.1.1.19). Catalysed by arginyl-tRNA synthetase: Back11_04250, argS (Back11_45140).
* L-Asparagine => L-Asparaginyl-tRNA(Asn). ATP + L-Asparagine + tRNA(Asn) <=> AMP + Diphosphate + L-Asparaginyl-tRNA(Asn) (R03648, EC 6.1.1.22). Catalysed by asparaginyl-tRNA synthetase: asnS (Back11_22890).
* L-Asparaginyl-tRNA(Asn) => L-Aspartyl-tRNA(Asn). L-Asparaginyl-tRNA(Asn) + L-Glutamate + Orthophosphate + ADP <=> L-Aspartyl-tRNA(Asn) + L-Glutamine + ATP + H2O (R04212, EC 6.3.5.6). Catalysed by aspartyl-tRNA(Asn)/glutamyl-tRNA(Gln) amidotransferase subunit A: gatA_2 (Back11_60370); aspartyl-tRNA(Asn)/glutamyl-tRNA(Gln) amidotransferase subunit B: gatB (Back11_60380); aspartyl-tRNA(Asn)/glutamyl-tRNA(Gln) amidotransferase subunit C: gatC (Back11_60360).
* L-Cysteine => L-Cysteinyl-tRNA(Cys). ATP + L-Cysteine + tRNA(Cys) <=> AMP + Diphosphate + L-Cysteinyl-tRNA(Cys) (R03650, EC 6.1.1.16). Catalysed by cysteinyl-tRNA synthetase: cysS (Back11_53210).
* L-Glutamate => L-Glutamyl-tRNA(Gln). ATP + L-Glutamate + tRNA(Gln) <=> AMP + Diphosphate + L-Glutamyl-tRNA(Gln) (R03651, EC 6.1.1.24). Catalysed by nondiscriminating glutamyl-tRNA synthetase: gltX (Back11_53190).
* L-Glutamine => Glutaminyl-tRNA. ATP + L-Glutamine + tRNA(Gln) <=> AMP + Diphosphate + Glutaminyl-tRNA (R03652, EC 6.1.1.18). Catalysed by glutaminyl-tRNA synthetase: Back11_51040.
* Glutaminyl-tRNA => L-Glutamyl-tRNA(Gln). Glutaminyl-tRNA + L-Glutamate + Orthophosphate + ADP <=> L-Glutamyl-tRNA(Gln) + L-Glutamine + ATP + H2O (R03905, EC 6.3.5.7). Catalysed by aspartyl-tRNA(Asn)/glutamyl-tRNA(Gln) amidotransferase subunit A: gatA_2; aspartyl-tRNA(Asn)/glutamyl-tRNA(Gln) amidotransferase subunit B: gatB; aspartyl-tRNA(Asn)/glutamyl-tRNA(Gln) amidotransferase subunit C: gatC.
* Glycine => Glycyl-tRNA(Gly). ATP + Glycine + tRNA(Gly) <=> AMP + Diphosphate + Glycyl-tRNA(Gly) (R03654, EC 6.1.1.14). Catalysed by glycyl-tRNA synthetase alpha chain: glyQ (Back11_26150); glycyl-tRNA synthetase beta chain: glyS (Back11_26140); glycyl-tRNA synthetase: glyQS (Back11_46040).
* L-Histidine => L-Histidyl-tRNA(His). ATP + L-Histidine + tRNA(His) <=> AMP + Diphosphate + L-Histidyl-tRNA(His) (R03655, EC 6.1.1.21). Catalysed by histidyl-tRNA synthetase: hisS2 (Back11_06420), hisS-1 (Back11_18470).
* L-Isoleucine => L-Isoleucyl-tRNA(Ile). ATP + L-Isoleucine + tRNA(Ile) <=> AMP + Diphosphate + L-Isoleucyl-tRNA(Ile) (R03656, EC 6.1.1.5). Catalysed by isoleucyl-tRNA synthetase: ileS2 (Back11_25430).
* L-Leucine => L-Leucyl-tRNA. ATP + L-Leucine + tRNA(Leu) <=> AMP + Diphosphate + L-Leucyl-tRNA (R03657, EC 6.1.1.4). Catalysed by leucyl-tRNA synthetase: leuS (Back11_26820).
* L-Lysine => L-Lysyl-tRNA. ATP + L-Lysine + tRNA(Lys) <=> AMP + Diphosphate + L-Lysyl-tRNA (R03658, EC 6.1.1.6). Catalysed by lysyl-tRNA synthetase, class II: lysS (Back11_46540).
* L-Methionine => L-Methionyl-tRNA. ATP + L-Methionine + tRNA(Met) <=> AMP + Diphosphate + L-Methionyl-tRNA (R03659, EC 6.1.1.10). Catalysed by methionyl-tRNA synthetase: metS (Back11_24830), metG2 (Back11_62120).
* L-Methionyl-tRNA + 10-Formyltetrahydrofolate <=> Tetrahydrofolate + N-Formylmethionyl-tRNA (R03940, EC 2.1.2.9). Catalysed by methionyl-tRNA formyltransferase: fmt (Back11_09910).
* L-Phenylalanine => L-Phenylalanyl-tRNA(Phe). ATP + L-Phenylalanine + tRNA(Phe) <=> AMP + Diphosphate + L-Phenylalanyl-tRNA(Phe) (R03660, EC 6.1.1.20). Catalysed by phenylalanyl-tRNA synthetase alpha chain: pheS (Back11_62600); phenylalanyl-tRNA synthetase beta chain: pheT (Back11_62610).
* L-Proline => L-Prolyl-tRNA(Pro). ATP + L-Proline + tRNA(Pro) <=> AMP + Diphosphate + L-Prolyl-tRNA(Pro) (R03661, EC 6.1.1.15). Catalysed by prolyl-tRNA synthetase: proS_1 (Back11_16470), proS_2 (Back11_21800).
* L-Serine => L-Seryl-tRNA(Ser). ATP + L-Serine + tRNA(Ser) <=> AMP + Diphosphate + L-Seryl-tRNA(Ser) (R03662, EC 6.1.1.11). Catalysed by seryl-tRNA synthetase: serS_1 (Back11_12920), serS_2 (Back11_46480).
* L-Threonine => L-Threonyl-tRNA(Thr). ATP + L-Threonine + tRNA(Thr) <=> AMP + Diphosphate + L-Threonyl-tRNA(Thr) (R03663, EC 6.1.1.3). Catalysed by threonyl-tRNA synthetase: thrS_1 (Back11_19210), thrS_2 (Back11_29560).
* L-Tryptophan => L-Tryptophanyl-tRNA(Trp). ATP + L-Tryptophan + tRNA(Trp) <=> AMP + Diphosphate + L-Tryptophanyl-tRNA(Trp) (R03664, EC 6.1.1.2). Catalysed by tryptophanyl-tRNA synthetase: trpS_1 (Back11_30410), trpS_2 (Back11_60200).
* L-Valine => L-Valyl-tRNA(Val). ATP + L-Valine + tRNA(Val) <=> AMP + Diphosphate + L-Valyl-tRNA(Val) (R03665, EC 6.1.1.9). Catalysed by valyl-tRNA synthetase: valS (Back11_05520).
* L-Aspartate => L-Aspartyl-tRNA(Asp). tRNA(Asp) + L-Aspartate + ATP <=> L-Aspartyl-tRNA(Asp) + Diphosphate + AMP (R05577, EC 6.1.1.12). Catalysed by aspartyl-tRNA synthetase: aspS (Back11_06430).
* L-Glutamate => L-Glutamyl-tRNA(Glu). tRNA(Glu) + L-Glutamate + ATP <=> L-Glutamyl-tRNA(Glu) + Diphosphate + AMP (R05578, EC 6.1.1.24). Catalysed by nondiscriminating glutamyl-tRNA synthetase: gltX.
* L-Serine => L-Seryl-tRNA(Sec). ATP + L-Serine + tRNA(Sec) <=> AMP + Diphosphate + L-Seryl-tRNA(Sec) (R08218, EC 6.1.1.11). Catalysed by seryl-tRNA synthetase: serS_1, serS_2.

Other genes on the map:
* Back11_t00390: tRNA-Ala [K14218]
* Back11_t00010: tRNA-Ala [K14218]
* Back11_t00050: tRNA-Ala [K14218]
* Back11_t00430: tRNA-Ala [K14218]
* Back11_t00460: tRNA-Ala [K14218]
* Back11_t00480: tRNA-Ala [K14218]
* Back11_t00060: tRNA-Arg [K14219]
* Back11_t00320: tRNA-Arg [K14219]
* Back11_t00410: tRNA-Arg [K14219]
* Back11_t00570: tRNA-Arg [K14219]
* Back11_t00740: tRNA-Arg [K14219]
* Back11_t00200: tRNA-Asn [K14220]
* Back11_t00490: tRNA-Asn [K14220]
* Back11_t00600: tRNA-Asn [K14220]
* Back11_t00230: tRNA-Asp [K14221]
* Back11_t00360: tRNA-Asp [K14221]
* Back11_t00650: tRNA-Asp [K14221]
* Back11_t00730: tRNA-Cys [K14222]
* Back11_t00530: tRNA-Gln [K14223]
* Back11_t00710: tRNA-Gln [K14223]
* Back11_t00180: tRNA-Glu [K14224]
* Back11_t00300: tRNA-Glu [K14224]
* Back11_t00510: tRNA-Glu [K14224]
* Back11_t00620: tRNA-Glu [K14224]
* Back11_t00560: tRNA-Gly [K14225]
* Back11_t00720: tRNA-Gly [K14225]
* Back11_t00070: tRNA-Gly [K14225]
* Back11_t00590: tRNA-Gly [K14225]
* Back11_t00270: tRNA-His [K14226]
* Back11_t00700: tRNA-His [K14226]
* Back11_t00400: tRNA-Ile [K14227]
* Back11_t00440: tRNA-Ile [K14227]
* Back11_t00470: tRNA-Ile [K14227]
* Back11_t00130: tRNA-Leu [K14228]
* Back11_t00080: tRNA-Leu [K14228]
* Back11_t00550: tRNA-Leu [K14228]
* Back11_t00160: tRNA-Leu [K14228]
* Back11_t00750: tRNA-Leu [K14228]
* Back11_t00090: tRNA-Leu [K14228]
* Back11_t00250: tRNA-Leu [K14228]
* Back11_t00260: tRNA-Lys [K14229]
* Back11_t00170: tRNA-Lys [K14229]
* Back11_t00330: tRNA-Lys [K14229]
* Back11_t00540: tRNA-Lys [K14229]
* Back11_t00150: tRNA-fMet [K14230]
* Back11_t00140: tRNA-Ile [K14230]
* Back11_t00240: tRNA-fMet [K14230]
* Back11_t00380: tRNA-Met [K14230]
* Back11_t00640: tRNA-fMet [K14230]
* Back11_t00210: tRNA-Phe [K14231]
* Back11_t00350: tRNA-Phe [K14231]
* Back11_t00660: tRNA-Phe [K14231]
* Back11_t00100: tRNA-Pro [K14232]
* Back11_t00580: tRNA-Pro [K14232]
* Back11_t00420: tRNA-Ser [K14233]
* Back11_t00190: tRNA-Ser [K14233]
* Back11_t00310: tRNA-Ser [K14233]
* Back11_t00610: tRNA-Ser [K14233]
* Back11_t00450: tRNA-Ser [K14233]
* Back11_t00110: tRNA-Thr [K14234]
* Back11_t00220: tRNA-Thr [K14234]
* Back11_t00280: tRNA-Thr [K14234]
* Back11_t00670: tRNA-Thr [K14234]
* Back11_t00500: tRNA-Thr [K14234]
* Back11_t00690: tRNA-Trp [K14235]
* Back11_t00340: tRNA-Tyr [K14236]
* Back11_t00680: tRNA-Tyr [K14236]
* Back11_t00290: tRNA-Val [K14237]
* Back11_t00370: tRNA-Val [K14237]
* Back11_t00520: tRNA-Val [K14237]
* Back11_t00630: tRNA-Val [K14237]
* Back11_t00120: tRNA-Val [K14237]
